L-proline degradation into L-glutamate in Marinifilum flexuosum

Class: Amino-acid degradation. Proteins placed by automatic annotation (unreviewed entries).

Sub-pathway: L-glutamate from L-proline
Step 1 of 2: proline dehydrogenase (EC 1.5.5.2). Genes: BXY64_0817 (A0A419X7T6)
  L-proline + a quinone = (S)-1-pyrroline-5-carboxylate + a quinol + H(+) [RHEA:23784]
Step 2 of 2: L-glutamate gamma-semialdehyde dehydrogenase (EC 1.2.1.88). Genes: BXY64_0821 (A0A419X7V6)
  L-glutamate 5-semialdehyde + NAD(+) + H2O = L-glutamate + NADH + 2 H(+) [RHEA:30235]
